L-threonine biosynthesis in Nocardia terrae

Class: Amino-acid biosynthesis. Proteins placed by automatic annotation (unreviewed entries).

Sub-pathway: L-threonine from L-aspartate
Step 1 of 5: aspartate kinase (EC 2.7.2.4). Genes: GPX89_20285 (A0A7K1UYV7)
  L-aspartate + ATP = 4-phospho-L-aspartate + ADP [RHEA:23776]
Step 2 of 5: aspartate-semialdehyde dehydrogenase (EC 1.2.1.11). Genes: asd (GPX89_20280, A0A7K1UYW2), asd (GPX89_34910, A0A7K1V7H5)
  L-aspartate 4-semialdehyde + phosphate + NADP(+) = 4-phospho-L-aspartate + NADPH + H(+) [RHEA:24284]
Step 3 of 5: homoserine dehydrogenase (EC 1.1.1.3). Genes: GPX89_15515 (A0A7K1UWT6)
  L-homoserine + NAD(+) = L-aspartate 4-semialdehyde + NADH + H(+) [RHEA:15757]
  L-homoserine + NADP(+) = L-aspartate 4-semialdehyde + NADPH + H(+) [RHEA:15761]
Step 4 of 5: homoserine kinase (EC 2.7.1.39). Genes: thrB (GPX89_15505, A0A7K1UWN0)
  L-homoserine + ATP = O-phospho-L-homoserine + ADP + H(+) [RHEA:13985]
Step 5 of 5: threonine synthase (EC 4.2.3.1). Genes: GPX89_15510 (A0A7K1UXL8)
  O-phospho-L-homoserine + H2O = L-threonine + phosphate [RHEA:10840]
